External stimuli response > symbiont
Chenopodium quinoa, MapMan bin assignment (MapMan store resource 546)

Identifier: 26.10
Parent bin: External stimuli response
Child terms with annotated genes: External stimuli response > symbiont > common symbiotic signalling pathway (CSSP) (23)

External stimuli response > symbiont > common symbiotic signalling pathway (CSSP) (23):
- aur62000438-ra
- aur62003207-ra
- aur62006783-ra
- aur62007012-ra
- aur62007015-ra
- aur62008027-ra
- aur62008028-ra
- aur62008029-ra
- aur62008809-ra
- aur62012917-ra
- aur62015277-ra
- aur62019876-ra
- aur62020651-ra
- aur62025429-ra
- aur62027125-ra
- aur62032454-ra
- aur62032725-ra
- aur62033195-ra
- aur62036843-ra
- aur62040813-ra
- aur62040909-ra
- aur62043269-ra
- aur62044470-ra
